# Apoptosis - multiple species - Hippoglossus stenolepis (Pacific halibut)
KEGG pathway hsp04215
Organism: Hippoglossus stenolepis (Pacific halibut) (Eukaryotes > Animals > Fishes > other Teleostei)
Projected from a reference pathway through KEGG orthologs, so not all of it need apply to this organism.
Class: Cellular Processes > Cell growth and death

[Interactions and regulation (reference wiring, genes placed by orthology)]
  tnfrsf1a activates fadd.
  fadd activates casp8 group (casp8, prkra, 118117212 [CASP8], 118120505 [CASP8]).
  casp8 group activates casp7/118126042 [CASP7].
  bida/118119360 [BCL2L11] inhibits bcl2b/bcl2l1/118104588 [BCL2L1].
  bcl2b/bcl2l1/118104588 [BCL2L1] inhibits zgc:153993/118123058 [BAX].
  118106259 [DIABLO]/118106595 [DIABLO] inhibits birc2 group (birc2, xiap, birc5a, birc5b).
  birc2 group inhibits casp9, casp7/118126042 [CASP7] and casp3a/118112335 [CASP3]/118112812 [CASP3].
  casp9 activates casp7/118126042 [CASP7] and casp3a/118112335 [CASP3]/118112812 [CASP3].
  118116153 [HTRA2] inhibits birc2 group.
  sept4b/sept4a inhibits birc2 group.
  118119304 [CYC]/118120387 [CYC]/118125292 [CYC] activates apaf1.
  apaf1 activates casp9.
  mapk10 group (mapk10, mapk8b, mapk9, mapk8a) indirectly activates apaf1.
  birc7 inhibits casp7/118126042 [CASP7].
  ngfrb/nradd/ngfra activates fadd.

[Genes]
  apaf1 (118101364): apoptotic protease-activating factor 1 [K02084]
  zgc:153993 (118111531): apoptosis regulator BAX [K02159]
  118123058: apoptosis regulator BAX [K02159]
  bcl2b (118117191): apoptosis regulator Bcl-2 [K02161]
  118112335: caspase-3 isoform X1 [K02187; EC 3.4.22.56]
  118112812: LOW QUALITY PROTEIN: caspase-3 [K02187; EC 3.4.22.56]
  casp3a (118125353): caspase-3a [K02187; EC 3.4.22.56]
  fadd (118105702): protein FADD [K02373]
  bokb (118117230): Bcl-2-related ovarian killer protein [K02561]
  boka (118120917): Bcl-2-related ovarian killer protein [K02561]
  ngfrb (118100798): nerve growth factor receptor b [K02583]
  nradd (118114236): tumor necrosis factor receptor superfamily member 16 isoform X1 [K02583]
  ngfra (118123890): tumor necrosis factor receptor superfamily member 16 [K02583]
  tnfrsf1a (118113213): tumor necrosis factor receptor superfamily member 1A [K03158]
  casp7 (118100753): caspase-7 [K04397; EC 3.4.22.60]
  118126042: caspase-3 [K04397; EC 3.4.22.60]
  118117212: caspase-8 [K04398; EC 3.4.22.61]
  casp8 (118117657): caspase-8 [K04398; EC 3.4.22.61]
  prkra (118120504): interferon-inducible double-stranded RNA-dependent protein kinase activator A homolog isoform X1 [K04398; EC 3.4.22.61]
  118120505: caspase-8 isoform X1 [K04398; EC 3.4.22.61]
  casp9 (118111023): caspase-9 [K04399; EC 3.4.22.62]
  mapk10 (118098029): mitogen-activated protein kinase 10 isoform X1 [K04440; EC 2.7.11.24]
  mapk8b (118100088): mitogen-activated protein kinase 8 isoform X1 [K04440; EC 2.7.11.24]
  mapk9 (118112070): mitogen-activated protein kinase 9 [K04440; EC 2.7.11.24]
  mapk8a (118118847): mitogen-activated protein kinase 8 isoform X1 [K04440; EC 2.7.11.24]
  118104588: bcl-2-like protein 1 [K04570]
  bcl2l1 (118111036): bcl-2-like protein 1 [K04570]
  xiap (118111884): E3 ubiquitin-protein ligase XIAP [K04725; EC 2.3.2.27]
  bida (118109229): BH3 interacting domain death agonist [K04726]
  becn1 (118100234): beclin-1 [K08334]
  118116153: serine protease HTRA2, mitochondrial [K08669; EC 3.4.21.108]
  birc5a (118101071): baculoviral IAP repeat-containing protein 5a [K08731]
  birc5b (118111255): baculoviral IAP repeat-containing protein 5b [K08731]
  118119304: cytochrome c [K08738]
  118120387: cytochrome c [K08738]
  118125292: cytochrome c [K08738]
  118106259: diablo IAP-binding mitochondrial protein isoform X1 [K10522]
  118106595: diablo IAP-binding mitochondrial protein [K10522]
  birc6 (118119042): baculoviral IAP repeat-containing protein 6 isoform X1 [K10586; EC 2.3.2.23]
  birc2 (118122602): baculoviral IAP repeat-containing protein 2 isoform X1 [K16060]
  birc7 (118110916): baculoviral IAP repeat-containing protein 7 [K16061]
  118119360: Bcl-2-like protein 11 [K16341]
  sept4b (118106499): septin 4b isoform X1 [K16943]
  sept4a (118121933): septin 4a [K16943]
